fatty acid biosynthesis initiation I

Organism: Yersinia pestis CO92
Source: YPES214092Cyc 21.5 (computationally predicted pathway/genome database)

Reaction steps:
1. ATP + acetyl-CoA + hydrogen carbonate => H+ + malonyl-CoA + phosphate + ADP (EC 6.4.1.2; ACETYL-COA-CARBOXYLTRANSFER-RXN)
   enzyme: acetyl-CoA carboxylase biotin carboxyl carrier protein subunit, encoded by accB (YPO3659)
   enzyme: acetyl-CoA carboxylase biotin carboxylase subunit, encoded by accC (YPO3658)
   enzyme: acetyl-CoA carboxylase subunit beta, encoded by accD (YPO2768)
   enzyme: acetyl-CoA carboxylase carboxyltransferase subunit alpha, encoded by accA (YPO1060)
2. a holo-[acyl-carrier protein] + malonyl-CoA => coenzyme A + a malonyl-[acp] (EC 2.3.1.86, 2.3.1.85, 2.3.1.39; MALONYL-COA-ACP-TRANSACYL-RXN)
   enzyme: malonyl CoA-ACP transacylase, encoded by fabD (YPO1598)
3. acetyl-CoA + a malonyl-[acp] + H+ => an acetoacetyl-[acp] + coenzyme A + CO2 (EC 2.3.1.180; 2.3.1.180-RXN)
   enzyme: beta-ketoacyl-ACP synthase, encoded by YPO1455
   enzyme: 3-oxoacyl-ACP synthase, encoded by YPO1425a

Genes (7): accB, accC, accD, accA, fabD, YPO_RS08265, YPO_RS08120

Identifier: PWY-4381
Synonyms: de novo fatty acid biosynthesis, initial reactions
Pathway class: Fatty Acid Biosynthesis
Linked pathways: an acetoacetyl-[acp] -> palmitate biosynthesis II (bacteria and plants) -> fatty acid elongation -- saturated
Evidence: computational
